Glyoxylate cycle in Streptomyces mobaraensis

Class: Carbohydrate metabolism. Proteins placed by automatic annotation (unreviewed entries).

Sub-pathway: (S)-malate from isocitrate
Step 2 of 2: malate synthase (EC 2.3.3.9). Genes: FRZ00_17260 (A0A5N5W6L1)
  glyoxylate + acetyl-CoA + H2O = (S)-malate + CoA + H(+) [RHEA:18181]
